Organism: Ancylostoma caninum. Proteins placed by automatic annotation (unreviewed entries).

Member: molybdopterin synthase (EC 2.8.1.12). Genes: ANCCAN_24464 (A0A368FFH5)
  2 [molybdopterin-synthase sulfur-carrier protein]-C-terminal-Gly-aminoethanethioate + cyclic pyranopterin phosphate + H2O = molybdopterin + 2 [molybdopterin-synthase sulfur-carrier protein]-C-terminal Gly-Gly + 2 H(+) [RHEA:26333]
Member: cyclic pyranopterin monophosphate synthase (EC 4.6.1.17). Genes: ANCCAN_01312 (A0A368H7M8)
  (8S)-3',8-cyclo-7,8-dihydroguanosine 5'-triphosphate = cyclic pyranopterin phosphate + diphosphate [RHEA:49580]
Other members. Genes: ANCCAN_00983 (A0A368H8V7)

Pathway: molybdopterin biosynthesis (cofactor biosynthesis) in Ancylostoma caninum.
